MapMan bin: Protein translocation > peroxisome > importomer translocation system > receptor export system > Pex1-Pex6 subcomplex > component Pex6
Species: Utricularia gibba
Database: MapMan bin assignment (PLAZA 5.0)
Identifier: 23.4.1.5.1.2
Parent bin: Protein translocation > peroxisome > importomer translocation system > receptor export system > Pex1-Pex6 subcomplex

Genes assigned to this bin (2):
- unitig_0.g1183
- unitig_0.g1184
